One subsystem of EMBL GEMs Streptacidiphilus albus JL83, a genome-scale metabolic model of Streptacidiphilus albus JL83: 3 reactions and 9 genes.
The model file names no subsystems; reactions are grouped by the subsystem or pathway that their identifiers have in BiGG, VMH, KEGG or MetaCyc, so a group may be only a fragment of its pathway.

1. Acyl-CoA dehydrogenase (butanoyl-CoA), EC 1.3.99.2
   Crotonoyl-CoA + H+ + NADH -> Butanoyl-CoA + NAD+  (cytosol)
   Genes: WP_034087343.1 or WP_034088369.1 or WP_042439107.1 or WP_063771527.1

2. Acyl-CoA dehydrogenase (hexanoyl-CoA), EC 1.3.1.44
   H+ + Trans-Hex-2-enoyl-CoA + NADH -> Hexanoyl-CoA (n-C6:0CoA) + NAD+  (cytosol)
   Genes: WP_034087343.1 or WP_042439107.1

3. Fatty acid  CoA ligase  tetradecanoate
   ATP + CoA + Tetradecanoate (n-C14:0) -> AMP + Diphosphate + Tetradecanoyl-CoA (n-C14:0CoA)  (cytosol)
   Genes: WP_034089972.1 or WP_034091082.1 or WP_034091852.1 or WP_042439894.1 or WP_081983383.1

Subsystem: Fatty Acid Degradation